L-leucine biosynthesis in Flavobacterium franklandianum

Class: Amino-acid biosynthesis. Proteins placed by automatic annotation (unreviewed entries).

Sub-pathway: L-leucine from 3-methyl-2-oxobutanoate
Step 2 of 4: 3-isopropylmalate dehydratase (EC 4.2.1.33). Genes: leuC (FNW17_08195, A0A553CLA1), leuD (FNW17_08200, A0A553CLJ9)
  (2R,3S)-3-isopropylmalate = (2S)-2-isopropylmalate [RHEA:32287]
Step 3 of 4: 3-isopropylmalate dehydrogenase (EC 1.1.1.85). Genes: leuB (FNW17_08215, A0A553CL98)
  (2R,3S)-3-isopropylmalate + NAD(+) = 4-methyl-2-oxopentanoate + CO2 + NADH [RHEA:32271]
